Organism: Ellagibacter isourolithinifaciens. Proteins placed by automatic annotation (unreviewed entries).

Member: molybdopterin molybdotransferase (EC 2.10.1.1). Genes: F8C90_08920 (A0A6N6NJM5), F8C90_03085 (A0A6N6NQ83), F8C90_01330 (A0A6N6NTZ6)
  adenylyl-molybdopterin + molybdate = Mo-molybdopterin + AMP + H(+) [RHEA:35047]
Member: GTP 3',8-cyclase (EC 4.1.99.22). Genes: moaA (F8C90_06220, A0A6N6NNQ1)
  GTP + AH2 + S-adenosyl-L-methionine = (8S)-3',8-cyclo-7,8-dihydroguanosine 5'-triphosphate + 5'-deoxyadenosine + L-methionine + A + H(+) [RHEA:49576]
Member: cyclic pyranopterin monophosphate synthase (EC 4.6.1.17). Genes: moaC (F8C90_06225, A0A6N6NRM3)
  (8S)-3',8-cyclo-7,8-dihydroguanosine 5'-triphosphate = cyclic pyranopterin phosphate + diphosphate [RHEA:49580]

Pathway: molybdopterin biosynthesis (cofactor biosynthesis) in Ellagibacter isourolithinifaciens.
